[NiFe] hydrogenase maturation in Jiulongibacter sediminis

Class: Protein modification. Proteins placed by automatic annotation (unreviewed entries).

Member. Genes: AFM12_03910 (A0A0P7BY19)
  C-terminal L-cysteinyl-[HypE protein] + carbamoyl phosphate + ATP + H2O = C-terminal S-carboxamide-L-cysteinyl-[HypE protein] + AMP + phosphate + diphosphate + H(+) [RHEA:55636]
